# Glycerophospholipid metabolism - Mycobacteroides immunogenum
KEGG pathway miz00564
Organism: Mycobacteroides immunogenum (Prokaryotes > Bacteria > Actinomycetota > Mycobacteroides)
Genes are placed on KEGG's reference pathway by orthology. The organism may not use every step.
Class: Metabolism > Lipid metabolism

[Phosphatidylethanolamine (PE) biosynthesis, PA => PS => PE (module M00093, complete in this genome)]
(1) Phosphatidate => CDP-diacylglycerol. CTP + Phosphatidate <=> Diphosphate + CDP-diacylglycerol (R01799, EC 2.7.7.41). Catalysed by phosphatidate cytidylyltransferase: BAB75_17060.
(2) CDP-diacylglycerol => Phosphatidylserine. CDP-diacylglycerol + L-Serine <=> CMP + Phosphatidylserine (R01800, EC 2.7.8.8). Catalysed by CDP-diacylglycerol---serine O-phosphatidyltransferase: BAB75_03810.
(3) Phosphatidylserine => Phosphatidylethanolamine. Phosphatidylserine <=> Phosphatidylethanolamine + CO2 (R02055, EC 4.1.1.65). Catalysed by phosphatidylserine decarboxylase: BAB75_03815.

[Further reactions]
* 1,2-Diacyl-sn-glycerol => Phosphatidate. ATP + 1,2-Diacyl-sn-glycerol <=> ADP + Phosphatidate (R02240, EC 2.7.1.107). Catalysed by diacylglycerol kinase (ATP): BAB75_22150.
* Phosphatidylcholine => Choline phosphate + 1,2-Diacyl-sn-glycerol. Phosphatidylcholine + H2O <=> 1,2-Diacyl-sn-glycerol + Choline phosphate (R01312, EC 3.1.4.3). Catalysed by phospholipase C: BAB75_03395.
* sn-Glycero-3-phosphocholine => sn-Glycerol 3-phosphate + Choline. sn-Glycero-3-phosphocholine + H2O <=> Choline + sn-Glycerol 3-phosphate (R01030, EC 3.1.4.46). Catalysed by glycerophosphoryl diester phosphodiesterase: BAB75_00905, BAB75_03485.
* sn-Glycerol 3-phosphate <=> Glycerone phosphate. sn-Glycerol 3-phosphate + NAD+ <=> Glycerone phosphate + NADH + H+ (R00842, EC 1.1.1.94). Catalysed by glycerol-3-phosphate dehydrogenase (NAD(P)+): BAB75_17555, BAB75_22350.
* 1-Acyl-sn-glycerol 3-phosphate => Phosphatidate. Phosphatidate + CoA <=> 1-Acyl-sn-glycerol 3-phosphate + Acyl-CoA (R02241, EC 2.3.1.51). Catalysed by 1-acyl-sn-glycerol-3-phosphate acyltransferase: BAB75_10785.
* sn-Glycerol 3-phosphate <=> Glycerone phosphate. sn-Glycerol 3-phosphate + NADP+ <=> Glycerone phosphate + NADPH + H+ (R00844, EC 1.1.1.94). Catalysed by glycerol-3-phosphate dehydrogenase (NAD(P)+): BAB75_17555, BAB75_22350.
* sn-Glycerol 3-phosphate <=> Glycerone phosphate. sn-Glycerol 3-phosphate + FAD <=> Glycerone phosphate + FADH2 (R00848, EC 1.1.5.3). Catalysed by glycerol-3-phosphate dehydrogenase: BAB75_20900, BAB75_22135.
* Phosphatidylethanolamine => Ethanolamine phosphate + 1,2-Diacyl-sn-glycerol. Phosphatidylethanolamine + H2O <=> 1,2-Diacyl-sn-glycerol + Ethanolamine phosphate (R02052, EC 3.1.4.3). Catalysed by phospholipase C: BAB75_03395.
* Ethanolamine <=> Acetaldehyde. Ethanolamine <=> Acetaldehyde + Ammonia (R00749, EC 4.3.1.7). Catalysed by ethanolamine ammonia-lyase large subunit: BAB75_15065, BAB75_21885; ethanolamine ammonia-lyase small subunit: BAB75_15060, BAB75_21880.
* sn-Glycero-3-phosphoethanolamine => Ethanolamine + sn-Glycerol 3-phosphate. sn-Glycero-3-phosphoethanolamine + H2O <=> Ethanolamine + sn-Glycerol 3-phosphate (R01470, EC 3.1.4.46). Catalysed by glycerophosphoryl diester phosphodiesterase: BAB75_00905, BAB75_03485.
* CDP-diacylglycerol => Phosphatidylglycerophosphate. CDP-diacylglycerol + sn-Glycerol 3-phosphate <=> CMP + Phosphatidylglycerophosphate (R01801, EC 2.7.8.5). Catalysed by CDP-diacylglycerol---glycerol-3-phosphate 3-phosphatidyltransferase: BAB75_16530.
* Phosphatidylglycerol => 1,2-Diacyl-sn-glycerol + 1,2-Diacyl-sn-glycerol. Phosphatidylglycerol + H2O <=> 1,2-Diacyl-sn-glycerol + sn-Glycerol 3-phosphate (R02027, EC 3.1.4.3). Catalysed by phospholipase C: BAB75_03395.
* CDP-diacylglycerol + Phosphatidylglycerol => Cardiolipin. Phosphatidylglycerol + CDP-diacylglycerol <=> Cardiolipin + CMP (R02030, EC 2.7.8.41). Catalysed by cardiolipin synthase (CMP-forming): BAB75_12915.

[Modules complete in this genome]
* Phosphatidylethanolamine (PE) biosynthesis, PA => PS => PE (M00093)
